Glycine cleavage in Paeniclostridium sordellii AM370

Genome GCF_002865995.1 (Clostridia); 4 of 5 orthologous groups present.

- GcvP1, Glycine cleavage system protein P (pyridoxal-binding), N-terminal domain (COG0403; EC 1.4.4.2): RSJ16_RS05585 (WP_199765978.1, 465 aa)
  N(6)-[(R)-lipoyl]-L-lysyl-[glycine-cleavage complex H protein] + glycine + H(+) = N(6)-[(R)-S(8)-aminomethyldihydrolipoyl]-L-lysyl-[glycine-cleavage complex H protein] + CO2
- GcvP2, Glycine cleavage system protein P (pyridoxal-binding), C-terminal domain (COG1003; EC 1.4.4.2): RSJ16_RS05590 (WP_054629097.1, 520 aa)
  N(6)-[(R)-lipoyl]-L-lysyl-[glycine-cleavage complex H protein] + glycine + H(+) = N(6)-[(R)-S(8)-aminomethyldihydrolipoyl]-L-lysyl-[glycine-cleavage complex H protein] + CO2
- GcvH, Glycine cleavage system protein H (lipoate-binding) (COG0509): RSJ16_RS15700 (WP_055330705.1, 124 aa)
- Lpd, Dihydrolipoyl dehydrogenase (COG1249; EC 1.8.1.4): RSJ16_RS11600 (WP_021129531.1, 661 aa), RSJ16_RS11615 (WP_101508977.1, 642 aa), RSJ16_RS15730 (WP_101509277.1, 464 aa)
  N(6)-[(R)-dihydrolipoyl]-L-lysyl-[protein] + NAD(+) = N(6)-[(R)-lipoyl]-L-lysyl-[protein] + NADH + H(+)
Not found in this genome: GcvT (COG0404)
